Pathway: Citrate cycle (TCA cycle) - Paraburkholderia sprentiae
KEGG pathway pspw00020
Organism: Paraburkholderia sprentiae (Prokaryotes > Bacteria > Betaproteobacteria > Paraburkholderia)
Projected from a reference pathway through KEGG orthologs, so not all of it need apply to this organism.
Class: Metabolism > Carbohydrate metabolism

Citrate cycle (TCA cycle, Krebs cycle) (module M00009, complete in this genome):
1) Acetyl-CoA + Oxaloacetate <=> Citrate. Citrate + CoA <=> Acetyl-CoA + H2O + Oxaloacetate (R00351, EC 2.3.3.1). Catalysed by citrate synthase: BJG93_16390, BJG93_32190, gltA (BJG93_21045), gltA (BJG93_25910).
2) Citrate <=> Isocitrate. Citrate <=> cis-Aconitate + H2O (R01325, EC 4.2.1.3). Catalysed by aconitate hydratase: acnA (BJG93_21105); aconitate hydratase 2 / 2-methylisocitrate dehydratase: acnB (BJG93_28590). Then: Isocitrate <=> cis-Aconitate + H2O (R01900, EC 4.2.1.3). Catalysed by aconitate hydratase: acnA; aconitate hydratase 2 / 2-methylisocitrate dehydratase: acnB. Alternatively: Citrate <=> Isocitrate (R01324, EC 4.2.1.3). Catalysed by aconitate hydratase: acnA; aconitate hydratase 2 / 2-methylisocitrate dehydratase: acnB.
3) Isocitrate => 2-Oxoglutarate. Isocitrate + NADP+ <=> Oxalosuccinate + NADPH + H+ (R01899, EC 1.1.1.42). Catalysed by isocitrate dehydrogenase: icd (BJG93_00095), BJG93_08480, BJG93_23040. Then: Oxalosuccinate <=> 2-Oxoglutarate + CO2 (R00268, EC 1.1.1.42). Catalysed by isocitrate dehydrogenase: icd, BJG93_08480, BJG93_23040. Alternatively: Isocitrate + NADP+ <=> 2-Oxoglutarate + CO2 + NADPH + H+ (R00267, EC 1.1.1.42). Catalysed by isocitrate dehydrogenase: icd, BJG93_08480, BJG93_23040.
4) 2-Oxoglutarate + Enzyme N6-(lipoyl)lysine => [Dihydrolipoyllysine-residue succinyltransferase] S-succinyldihydrolipoyllysine. 2-Oxoglutarate + Thiamin diphosphate <=> 3-Carboxy-1-hydroxypropyl-ThPP + CO2 (R00621, EC 1.2.4.2). Catalysed by 2-oxoglutarate dehydrogenase E1 component: BJG93_06805. Then: 3-Carboxy-1-hydroxypropyl-ThPP + Enzyme N6-(lipoyl)lysine <=> [Dihydrolipoyllysine-residue succinyltransferase] S-succinyldihydrolipoyllysine + Thiamin diphosphate (R03316, EC 1.2.4.2). Catalysed by 2-oxoglutarate dehydrogenase E1 component: BJG93_06805. Alternatively: 2-Oxoglutarate + Enzyme N6-(lipoyl)lysine <=> [Dihydrolipoyllysine-residue succinyltransferase] S-succinyldihydrolipoyllysine + CO2 (R01700, EC 1.2.4.2). Catalysed by 2-oxoglutarate dehydrogenase E1 component: BJG93_06805.
5) [Dihydrolipoyllysine-residue succinyltransferase] S-succinyldihydrolipoyllysine <=> Succinyl-CoA + Enzyme N6-(dihydrolipoyl)lysine. Succinyl-CoA + Enzyme N6-(dihydrolipoyl)lysine <=> CoA + [Dihydrolipoyllysine-residue succinyltransferase] S-succinyldihydrolipoyllysine (R02570, EC 2.3.1.61). Catalysed by 2-oxoglutarate dehydrogenase E2 component (dihydrolipoamide succinyltransferase): odhB (BJG93_06800).
6) Enzyme N6-(dihydrolipoyl)lysine <=> Enzyme N6-(lipoyl)lysine. Enzyme N6-(dihydrolipoyl)lysine + NAD+ <=> Enzyme N6-(lipoyl)lysine + NADH + H+ (R07618, EC 1.8.1.4). Catalysed by dihydrolipoyl dehydrogenase: lpdA (BJG93_02880), lpdA (BJG93_06795).
7) Succinyl-CoA <=> Succinate. ATP + Succinate + CoA <=> ADP + Orthophosphate + Succinyl-CoA (R00405, EC 6.2.1.5). Catalysed by succinyl-CoA synthetase alpha subunit: sucD (BJG93_15860); succinyl-CoA synthetase beta subunit: sucC (BJG93_15855).
8) Succinate <=> Fumarate. Quinone + Succinate <=> Hydroquinone + Fumarate (R02164, EC 1.3.5.1). Catalysed by succinate dehydrogenase flavoprotein subunit: sdhA (BJG93_21060); succinate dehydrogenase iron-sulfur subunit: BJG93_30910, BJG93_21055; succinate dehydrogenase cytochrome b subunit: sdhC (BJG93_21070); succinate dehydrogenase membrane anchor subunit: sdhD (BJG93_21065).
9) Fumarate <=> (S)-Malate. (S)-Malate <=> Fumarate + H2O (R01082, EC 4.2.1.2). Catalysed by fumarate hydratase, class I: BJG93_07525; fumarate hydratase, class II: fumC (BJG93_01440).
10) (S)-Malate <=> Oxaloacetate. (S)-Malate + NAD+ <=> Oxaloacetate + NADH + H+ (R00342, EC 1.1.1.37). Catalysed by malate dehydrogenase: BJG93_21080.

Pyruvate oxidation, pyruvate => acetyl-CoA (module M00307, complete in this genome):
1) Pyruvate + Thiamin diphosphate => 2-(alpha-Hydroxyethyl)thiamine diphosphate. Pyruvate + Thiamin diphosphate <=> 2-(alpha-Hydroxyethyl)thiamine diphosphate + CO2 (R00014, EC 1.2.4.1). Catalysed by pyruvate dehydrogenase E1 component: aceE (BJG93_02870).
2) 2-(alpha-Hydroxyethyl)thiamine diphosphate + Enzyme N6-(lipoyl)lysine <=> [Dihydrolipoyllysine-residue acetyltransferase] S-acetyldihydrolipoyllysine + Thiamin diphosphate (R03270, EC 1.2.4.1). Catalysed by pyruvate dehydrogenase E1 component: aceE.
3) [Dihydrolipoyllysine-residue acetyltransferase] S-acetyldihydrolipoyllysine <=> Acetyl-CoA + Enzyme N6-(dihydrolipoyl)lysine. Acetyl-CoA + Enzyme N6-(dihydrolipoyl)lysine <=> CoA + [Dihydrolipoyllysine-residue acetyltransferase] S-acetyldihydrolipoyllysine (R02569, EC 2.3.1.12). Catalysed by pyruvate dehydrogenase E2 component (dihydrolipoyllysine-residue acetyltransferase): BJG93_29240, aceF (BJG93_02875).
Alternative to steps 1-3: Pyruvate => Acetyl-CoA. Pyruvate + CoA + NAD+ <=> Acetyl-CoA + CO2 + NADH + H+ (R00209, EC 1.2.1.104). Catalysed by pyruvate dehydrogenase E1 component: aceE; dihydrolipoyl dehydrogenase: lpdA; pyruvate dehydrogenase E2 component (dihydrolipoyllysine-residue acetyltransferase): BJG93_29240, aceF.
4) Enzyme N6-(dihydrolipoyl)lysine <=> Enzyme N6-(lipoyl)lysine. Reaction R07618 (lpdA), as in step 6 of module M00009.

Further reactions:
Oxaloacetate => Phosphoenolpyruvate. GTP + Oxaloacetate <=> GDP + Phosphoenolpyruvate + CO2 (R00431, EC 4.1.1.32). Catalysed by phosphoenolpyruvate carboxykinase (GTP): BJG93_12435.
Oxaloacetate => Phosphoenolpyruvate. ITP + Oxaloacetate <=> IDP + Phosphoenolpyruvate + CO2 (R00726, EC 4.1.1.32). Catalysed by phosphoenolpyruvate carboxykinase (GTP): BJG93_12435.

Modules complete in this genome:
Citrate cycle, first carbon oxidation, oxaloacetate => 2-oxoglutarate (M00010)
Citrate cycle, second carbon oxidation, 2-oxoglutarate => oxaloacetate (M00011)
Gluconeogenesis, oxaloacetate => fructose-6P (M00003)
Citrate cycle (TCA cycle, Krebs cycle) (M00009)
Pyruvate oxidation, pyruvate => acetyl-CoA (M00307)
Methylcitrate cycle (M00982)
